# Benzoate degradation - Serratia fonticola GS2
KEGG pathway sfg00362
Organism: Serratia fonticola GS2 (Prokaryotes > Bacteria > Enterobacteria > Serratia)
The steps and any description are KEGG's general ones. This genome's genes are matched to them by orthology.
Class: Metabolism > Xenobiotics biodegradation and metabolism

[Reactions]
Cyclohexane-1-carboxylate => trans-4-Hydroxycyclohexanecarboxylate. Cyclohexane-1-carboxylate + 2 Reduced ferredoxin + Oxygen + 2 H+ <=> trans-4-Hydroxycyclohexanecarboxylate + 2 Oxidized ferredoxin + H2O (R13327, EC 1.14.15.40). Catalysed by 3-phenylpropionate/trans-cinnamate dioxygenase ferredoxin reductase component: AV650_10700, AV650_25320; ferredoxin, 2Fe-2S: AV650_23485.
2-Hydroxy-2,4-pentadienoate => 4-Hydroxy-2-oxopentanoate. 2-Hydroxy-2,4-pentadienoate + H2O <=> 4-Hydroxy-2-oxopentanoate (R02601, EC 4.2.1.80). Catalysed by 2-keto-4-pentenoate hydratase: AV650_10715.
4-Hydroxy-2-oxopentanoate => Acetaldehyde + Pyruvate. Acetaldehyde + Pyruvate <=> 4-Hydroxy-2-oxopentanoate (R00750, EC 4.1.3.39). Catalysed by 4-hydroxy 2-oxovalerate aldolase: AV650_10725.
Acetaldehyde <=> Acetyl-CoA. Acetaldehyde + CoA + NAD+ <=> Acetyl-CoA + NADH + H+ (R00228, EC 1.2.1.10). Catalysed by acetaldehyde dehydrogenase: AV650_10720.
2-Hydroxymuconate <=> gamma-Oxalocrotonate (R03966, EC 5.3.2.6). Catalysed by 4-oxalocrotonate tautomerase: AV650_04200.
3-Oxoadipyl-CoA => Succinyl-CoA + Acetyl-CoA. Succinyl-CoA + Acetyl-CoA <=> CoA + 3-Oxoadipyl-CoA (R00829, EC 2.3.1.16). Catalysed by acetyl-CoA acyltransferase: fadA (AV650_01225), AV650_21925.
3-Hydroxypimeloyl-CoA => 3-Oxopimeloyl-CoA. 3-Hydroxypimeloyl-CoA + NAD+ <=> 3-Oxopimeloyl-CoA + NADH + H+ (R05305, EC 1.1.1.35). Catalysed by 3-hydroxyacyl-CoA dehydrogenase / enoyl-CoA hydratase / 3-hydroxybutyryl-CoA epimerase: fadJ (AV650_21920); 3-hydroxyacyl-CoA dehydrogenase / enoyl-CoA hydratase / 3-hydroxybutyryl-CoA epimerase / enoyl-CoA isomerase: fadB (AV650_01220).
3-Oxopimeloyl-CoA => Glutaryl-CoA. 3-Oxopimeloyl-CoA + CoA <=> Glutaryl-CoA + Acetyl-CoA (R05586, EC 2.3.1.16). Catalysed by acetyl-CoA acyltransferase: fadA, AV650_21925.
Crotonoyl-CoA => (S)-3-Hydroxybutanoyl-CoA. (S)-3-Hydroxybutanoyl-CoA <=> Crotonoyl-CoA + H2O (R03026, EC 4.2.1.17). Catalysed by enoyl-CoA hydratase: AV650_19965; 3-hydroxyacyl-CoA dehydrogenase / enoyl-CoA hydratase / 3-hydroxybutyryl-CoA epimerase: fadJ; 3-hydroxyacyl-CoA dehydrogenase / enoyl-CoA hydratase / 3-hydroxybutyryl-CoA epimerase / enoyl-CoA isomerase: fadB.
(S)-3-Hydroxybutanoyl-CoA => Acetoacetyl-CoA. (S)-3-Hydroxybutanoyl-CoA + NADP+ <=> Acetoacetyl-CoA + NADPH + H+ (R01976, EC 1.1.1.157). Catalysed by 3-hydroxybutyryl-CoA dehydrogenase: AV650_19975.
Acetoacetyl-CoA => Acetyl-CoA. 2 Acetyl-CoA <=> CoA + Acetoacetyl-CoA (R00238, EC 2.3.1.16). Catalysed by acetyl-CoA acyltransferase: fadA, AV650_21925.
2-Pyrone-4,6-dicarboxylate => (1E)-4-Oxobut-1-ene-1,2,4-tricarboxylate. 2-Pyrone-4,6-dicarboxylate + H2O <=> (1E)-4-Oxobut-1-ene-1,2,4-tricarboxylate (R04277, EC 3.1.1.57). Catalysed by 2-pyrone-4,6-dicarboxylate lactonase: AV650_17165.
(1E)-4-Oxobut-1-ene-1,2,4-tricarboxylate => 4-Carboxy-4-hydroxy-2-oxoadipate. 4-Carboxy-4-hydroxy-2-oxoadipate <=> (1E)-4-Oxobut-1-ene-1,2,4-tricarboxylate + H2O (R04478, EC 4.2.1.83). Catalysed by 4-oxalomesaconate hydratase: AV650_17160.
(1E)-4-Oxobut-1-ene-1,2,4-tricarboxylate <=> (1E,3E)-4-Hydroxybuta-1,3-diene-1,2,4-tricarboxylate (R07839, EC 5.3.2.8). Catalysed by 4-oxalomesaconate tautomerase: AV650_17155.
